L-lysine biosynthesis via DAP pathway in Polyangium spumosum

Class: Amino-acid biosynthesis. Proteins placed by automatic annotation (unreviewed entries).

Sub-pathway: (S)-tetrahydrodipicolinate from L-aspartate
Step 1 of 4: aspartate kinase (EC 2.7.2.4). Genes: GF068_04505 (A0A6N7PM13), GF068_31610 (A0A6N7PY04)
  L-aspartate + ATP = 4-phospho-L-aspartate + ADP [RHEA:23776]
Step 2 of 4: aspartate-semialdehyde dehydrogenase (EC 1.2.1.11). Genes: asd (GF068_16715, A0A6N7PXK2)
  L-aspartate 4-semialdehyde + phosphate + NADP(+) = 4-phospho-L-aspartate + NADPH + H(+) [RHEA:24284]
Step 3 of 4: 4-hydroxy-tetrahydrodipicolinate synthase (EC 4.3.3.7). Genes: dapA (GF068_23935, A0A6N7PTP2)
  L-aspartate 4-semialdehyde + pyruvate = (2S,4S)-4-hydroxy-2,3,4,5-tetrahydrodipicolinate + H2O + H(+) [RHEA:34171]
Step 4 of 4: 4-hydroxy-tetrahydrodipicolinate reductase (EC 1.17.1.8). Genes: dapB (GF068_23930, A0A6N7PVS7)
  (S)-2,3,4,5-tetrahydrodipicolinate + NAD(+) + H2O = (2S,4S)-4-hydroxy-2,3,4,5-tetrahydrodipicolinate + NADH + H(+) [RHEA:35323]
  (S)-2,3,4,5-tetrahydrodipicolinate + NADP(+) + H2O = (2S,4S)-4-hydroxy-2,3,4,5-tetrahydrodipicolinate + NADPH + H(+) [RHEA:35331]

Sub-pathway: DL-2,6-diaminopimelate from LL-2,6-diaminopimelate
Step 1 of 1: diaminopimelate epimerase (EC 5.1.1.7). Genes: dapF (GF068_22045, A0A6N7PRA7)
  (2S,6S)-2,6-diaminopimelate = meso-2,6-diaminopimelate [RHEA:15393]

Sub-pathway: L-lysine from DL-2,6-diaminopimelate
Step 1 of 1: diaminopimelate decarboxylase (EC 4.1.1.20). Genes: lysA (GF068_15510, A0A6N7PMT5)
  meso-2,6-diaminopimelate + H(+) = L-lysine + CO2 [RHEA:15101]
